# pecam1b
Organism: Danio rerio

Ligands in cell-cell communication lists:
1. cd38: listed by ConnectomeDB2025; inferred from the human pair; PMID 26407101
2. mmp2: listed by ConnectomeDB2025; inferred from the human pair; PMID 30793207
3. pecam1b: listed by ConnectomeDB2025; inferred from the human pair; PMID 8702505